Organism: Plasmodium reichenowi. Proteins placed by automatic annotation (unreviewed entries).

Sub-pathway: IMP from hypoxanthine
Step 1 of 1: hypoxanthine phosphoribosyltransferase (EC 2.4.2.8); xanthine phosphoribosyltransferase (EC 2.4.2.22). Genes: HGPRT (PRCDC_1011800, A0A060RY93)
  GMP + diphosphate = guanine + 5-phospho-alpha-D-ribose 1-diphosphate [RHEA:25424]
  IMP + diphosphate = hypoxanthine + 5-phospho-alpha-D-ribose 1-diphosphate [RHEA:17973]
  XMP + diphosphate = xanthine + 5-phospho-alpha-D-ribose 1-diphosphate [RHEA:10800]

Pathway: IMP biosynthesis via salvage pathway (purine metabolism) in Plasmodium reichenowi.
